# Amino acid metabolism > biosynthesis > glutamate family > glutamate-derived amino acids > ornithine

Organism: Ceratophyllum demersum
Source: MapMan bin assignment (PLAZA 5.0)

Amino acid metabolism > biosynthesis > glutamate family > glutamate-derived amino acids > ornithine > N-acetylglutamate synthase (3):
CDE04G0724, CDE04G3372, CDE07G0037

Amino acid metabolism > biosynthesis > glutamate family > glutamate-derived amino acids > ornithine > N-acetylglutamate-5-phosphate reductase (1):
- CDE01G0106

Amino acid metabolism > biosynthesis > glutamate family > glutamate-derived amino acids > ornithine > N2-acetylornithine:glutamate acetyltransferase (1):
CDE05G0081

Amino acid metabolism > biosynthesis > glutamate family > glutamate-derived amino acids > ornithine > N2-acetylornithine deacetylase (1):
CDE11G0367

Identifier: 4.1.1.1.1
Parent bin: Amino acid metabolism > biosynthesis > glutamate family > glutamate-derived amino acids
Child terms with annotated genes: Amino acid metabolism > biosynthesis > glutamate family > glutamate-derived amino acids > ornithine > N-acetylglutamate synthase (3); Amino acid metabolism > biosynthesis > glutamate family > glutamate-derived amino acids > ornithine > N-acetylglutamate-5-phosphate reductase (1); Amino acid metabolism > biosynthesis > glutamate family > glutamate-derived amino acids > ornithine > N2-acetylornithine:glutamate acetyltransferase (1); Amino acid metabolism > biosynthesis > glutamate family > glutamate-derived amino acids > ornithine > N2-acetylornithine deacetylase (1)
